UMP biosynthesis via salvage pathway in Pseudoalteromonas ruthenica

Class: Pyrimidine metabolism. Proteins placed by automatic annotation (unreviewed entries).

Sub-pathway: UMP from uridine
Step 1 of 1: uridine/cytidine kinase (EC 2.7.1.48). Genes: udk (TW72_06135, A0A0F4PJU7)
  uridine + ATP = UMP + ADP + H(+) [RHEA:16825]
  cytidine + ATP = CMP + ADP + H(+) [RHEA:24674]

Sub-pathway: uracil from uridine (phosphorylase route)
Step 1 of 1: uridine phosphorylase (EC 2.4.2.3); pyrimidine-nucleoside phosphorylase (EC 2.4.2.2). Genes: TW72_07925 (A0A0F4PZR4)
  uridine + phosphate = alpha-D-ribose 1-phosphate + uracil [RHEA:24388]

Sub-pathway: UMP from uracil
Step 1 of 1: uracil phosphoribosyltransferase (EC 2.4.2.9). Genes: upp (TW72_12155, A0A0F4PN87)
  UMP + diphosphate = 5-phospho-alpha-D-ribose 1-diphosphate + uracil [RHEA:13017]
